MapMan bin: Enzyme classification > EC_4 lyases
Species: Vaccinium macrocarpon
Database: MapMan bin assignment (PLAZA 5.0)
Identifier: 50.4
Parent bin: Enzyme classification
Child terms with annotated genes: Enzyme classification > EC_4 lyases > EC_4.1 carbon-carbon lyase (4); Enzyme classification > EC_4 lyases > EC_4.2 carbon-oxygen lyase (24); Enzyme classification > EC_4 lyases > EC_4.3 carbon-nitrogen lyase (11); Enzyme classification > EC_4 lyases > EC_4.4 carbon-sulfur lyase (3); Enzyme classification > EC_4 lyases > EC_4.6 phosphorus-oxygen lyase (1)

Enzyme classification > EC_4 lyases > EC_4.1 carbon-carbon lyase (4):
vmacro20301, vmacro03880, vmacro14610, vmacro04049

Enzyme classification > EC_4 lyases > EC_4.2 carbon-oxygen lyase (24):
vmacro02578, vmacro03003, vmacro03157, vmacro03699, vmacro03742, vmacro06768, vmacro07370, vmacro07919, vmacro08787, vmacro09314, vmacro11683, vmacro11684, vmacro11783, vmacro12239, vmacro14812, vmacro15465, vmacro15466, vmacro15851, vmacro16912, vmacro17648, vmacro18304, vmacro20105, vmacro22060, vmacro23065

Enzyme classification > EC_4 lyases > EC_4.3 carbon-nitrogen lyase (11):
vmacro04052, vmacro15632, vmacro07807, vmacro22791, vmacro14311, vmacro07806, vmacro18449, vmacro15629, vmacro18450, vmacro22683, vmacro18452

Enzyme classification > EC_4 lyases > EC_4.4 carbon-sulfur lyase (3):
vmacro04606 vmacro22779 vmacro06763

Enzyme classification > EC_4 lyases > EC_4.6 phosphorus-oxygen lyase (1):
vmacro11408
